Organism: Actinomadura geliboluensis. Proteins placed by automatic annotation (unreviewed entries).

Member: phenylacetate--CoA ligase (EC 6.2.1.30). Genes: ETD96_23870 (A0A5S4H8C0)
  2-phenylacetate + ATP + CoA = phenylacetyl-CoA + AMP + diphosphate [RHEA:20956]

Pathway: phenylacetate degradation (aromatic compound metabolism) in Actinomadura geliboluensis.
